# RNA processing > RNA 3'-end processing > mRNA polyadenylation > poly(A) RNA polymerase activity > poly(A) RNA polymerase regulatory protein

Organism: Populus trichocarpa
Source: MapMan bin assignment (PLAZA 5.0)

Genes assigned to this bin (6):
LOC18103845 LOC7455196 LOC7456678 LOC7466796 LOC7492020 LOC7496613

Identifier: 16.3.1.1.2
Parent bin: RNA processing > RNA 3'-end processing > mRNA polyadenylation > poly(A) RNA polymerase activity
